A KEGG organism pathway
Organism: Staphylococcus hyicus (Prokaryotes > Bacteria > Bacilli > Staphylococcus)
The steps and any description are KEGG's general ones. This genome's genes are matched to them by orthology.
Only part of this genome's gene assignments is listed here.

## Reactions
* 3-[(3aS,4S,5R,7aS)-5-Hydroxy-7a-methyl-1-oxooctahydro-1H-inden-4-yl]-3-oxopropanoyl-CoA => Acetyl-CoA + (3aS,4S,5R,7aS)-5-Hydroxy-7a-methyl-1-oxooctahydro-1H-indene-4-carboxyl-CoA. 3-[(3aS,4S,5R,7aS)-5-Hydroxy-7a-methyl-1-oxooctahydro-1H-inden-4-yl]-3-oxopropanoyl-CoA + CoA <=> (3aS,4S,5R,7aS)-5-Hydroxy-7a-methyl-1-oxooctahydro-1H-indene-4-carboxyl-CoA + Acetyl-CoA (R13479, EC 2.3.1.16). Catalysed by acetyl-CoA acyltransferase: fadA (SHYC_01135).
* 9-Carboxy-6-methyl-3,7-dioxononanoyl-CoA => Acetyl-CoA + 7-Carboxy-4-methyl-5-oxoheptanoyl-CoA. 9-Carboxy-6-methyl-3,7-dioxononanoyl-CoA + CoA <=> 7-Carboxy-4-methyl-5-oxoheptanoyl-CoA + Acetyl-CoA (R13483, EC 2.3.1.16). Catalysed by acetyl-CoA acyltransferase: fadA.
* 3,24-Dioxocholest-4-en-26-oyl-CoA => Propanoyl-CoA + 3-Oxochol-4-en-24-oyl-CoA. 3,24-Dioxocholest-4-en-26-oyl-CoA + CoA <=> 3-Oxochol-4-en-24-oyl-CoA + Propanoyl-CoA (R13467, EC 2.3.1.16). Catalysed by acetyl-CoA acyltransferase: fadA.
* 3,22-Dioxochol-4-en-24-oyl-CoA => Acetyl-CoA + 3-Oxopregnene-20-carboxyl-CoA. 3,22-Dioxochol-4-en-24-oyl-CoA + CoA <=> 3-Oxopregnene-20-carboxyl-CoA + Acetyl-CoA (R13471, EC 2.3.1.16). Catalysed by acetyl-CoA acyltransferase: fadA.

The pathway described above: Steroid degradation - Staphylococcus hyicus
KEGG pathway shu00984
Class: Metabolism > Xenobiotics biodegradation and metabolism
